L-homocysteine biosynthesis in Drosophila grimshawi

Class: Amino-acid biosynthesis. Proteins placed by automatic annotation (unreviewed entries).

Sub-pathway: L-homocysteine from S-adenosyl-L-homocysteine
Step 1 of 1: adenosylhomocysteinase (EC 3.13.2.1). Genes: Dgri\GH15177 (Dgri_GH15177, B4IXV3), Dgri\GH18071 (Dgri_GH18071, B4JHD2), Dgri\GH24475 (Dgri_GH24475, B4JLP1)
  S-adenosyl-L-homocysteine + H2O = L-homocysteine + adenosine [RHEA:21708]
